Organism: Carica papaya
Source: MapMan bin assignment (PLAZA 5.0)

Genes assigned to this bin (1):
- Cpa.g.sc182.25

MapMan bin: Protein biosynthesis > translation initiation > Pre-Initiation Complex (PIC) module > eIF3 mRNA-to-PIC binding complex > component eIF3e
Identifier: 17.4.1.3.5
Parent bin: Protein biosynthesis > translation initiation > Pre-Initiation Complex (PIC) module > eIF3 mRNA-to-PIC binding complex
